One subsystem of AGORA2 Aeromonas media ARB13, a genome-scale metabolic model of Aeromonas media ARB13, version 2.01: 4 reactions and 3 genes.

- Dimethylallyl diphosphate + Isopentenyl diphosphate → Geranyl diphosphate + Diphosphate in the cytosol. Dimethylallyltranstransferase (EC 2.5.1.1), encoded by unknown gene and Aeromonas_media_ARB13__.RAST.CDS.1900 and unknown gene and Aeromonas_media_ARB13__.RAST.CDS.800.
- Geranyl diphosphate + Isopentenyl diphosphate → Farnesyl diphosphate + Diphosphate in the cytosol. Geranyltranstransferase (EC 2.5.1.10), encoded by Aeromonas_media_ARB13__.RAST.CDS.800 and unknown gene and Aeromonas_media_ARB13__.RAST.CDS.1900 and unknown gene.
- Farnesyl diphosphate + Isopentenyl diphosphate → 2-trans,6-trans,10-trans-geranylgeranyl diphosphate(3-) + Diphosphate in the cytosol. Farnesyltranstransferase (EC 2.5.1.29), encoded by Aeromonas_media_ARB13__.RAST.CDS.1900.
- Farnesyl diphosphate + Isopentenyl diphosphate → Diphosphate + trans,trans,cis-Geranylgeranyl diphosphate in the cytosol. Farnesyltranstransferase (Trans, Trans, Cis-Geranylgeranyl Diphosphate-Generating) (EC 2.5.1.-), encoded by Aeromonas_media_ARB13__.RAST.CDS.2181.

Genes: Aeromonas_media_ARB13__.RAST.CDS.1900, Aeromonas_media_ARB13__.RAST.CDS.800, Aeromonas_media_ARB13__.RAST.CDS.2181

Subsystem: Cholesterol metabolism